# Chromatin organisation > post-translational histone modification > histone lysine methylation > AOD group histone demethylase activities > lysine-specific demethylase (LDL3)

Organism: Triticum aestivum
Source: MapMan bin assignment (PLAZA 5.0)

Genes assigned to this bin (3):
- LOC123129088 (lysine-specific histone demethylase 1 homolog 3)
- LOC123146258 (lysine-specific histone demethylase 1 homolog 3)
- LOC123139984 (lysine-specific histone demethylase 1 homolog 3)

Identifier: 12.3.3.7.2
Parent bin: Chromatin organisation > post-translational histone modification > histone lysine methylation > AOD group histone demethylase activities
